Organism: Thalassovita taeanensis. Proteins placed by automatic annotation (unreviewed entries).

Sub-pathway: XMP from xanthine
Step 1 of 1: xanthine phosphoribosyltransferase (EC 2.4.2.22); hypoxanthine phosphoribosyltransferase (EC 2.4.2.8). Genes: gpt (SAMN04488092_101165, A0A1H8YYG2)
  XMP + diphosphate = xanthine + 5-phospho-alpha-D-ribose 1-diphosphate [RHEA:10800]
  GMP + diphosphate = guanine + 5-phospho-alpha-D-ribose 1-diphosphate [RHEA:25424]
  IMP + diphosphate = hypoxanthine + 5-phospho-alpha-D-ribose 1-diphosphate [RHEA:17973]

Pathway: XMP biosynthesis via salvage pathway (purine metabolism) in Thalassovita taeanensis.
